Gm45717
Organism: Mus musculus (translated from human by orthology)
Evidence: text mining, prediction, high-throughput screens or automatic expansion of pathway diagrams; not curated as such by hand
Identifier: A0A1B0GT68

Text-mined or predicted regulation:
Transcription factors without a cited paper, each regulates transcription of Gm45717: Ctcf, Hnf4a [PAZAR, DoRothEA confidence D]